RNA processing > messenger ribonucleoparticle (mRNP) export > TREX-2 mRNP trafficking complex > scaffold component GANP/SAC3
Phyllostachys edulis, MapMan bin assignment (PLAZA 5.0)

Identifier: 16.10.2.1
Parent bin: RNA processing > messenger ribonucleoparticle (mRNP) export > TREX-2 mRNP trafficking complex

Genes assigned to this bin (7):
PH02Gene22883, PH02Gene03127, PH02Gene04953, PH02Gene10431, PH02Gene36350, PH02Gene28198, PH02Gene23814
